Pathway: Sulfur metabolism - Hafnia paralvei
KEGG pathway hpar00920
Organism: Hafnia paralvei (Prokaryotes > Bacteria > Enterobacteria > Hafnia)
Projected from a reference pathway through KEGG orthologs, so not all of it need apply to this organism.
Only part of this genome's gene assignments is listed here.
Class: Metabolism > Energy metabolism

Sulfur is an essential element for life and the metabolism of organic sulfur compounds plays an important role in the global sulfur cycle. Sulfur occurs in various oxidation states ranging from +6 in sulfate to -2 in sulfide (H2S). Sulfate reduction can occur in both an energy consuming assimilatory pathway and an energy producing dissimilatory pathway. The assimilatory pathway, which is found in a wide range of organisms, produces reduced sulfur compounds for the biosynthesis of S-containing amino acids and does not lead to direct excretion of sulfide. In the dissimilatory pathway, which is restricted to obligatory anaerobic bacterial and archaeal lineages, sulfate (or sulfur) is the terminal electron acceptor of the respiratory chain producing large quantities of inorganic sulfide. Both pathways start from the activation of sulfate by reaction with ATP to form adenylyl sulfate (APS). In the assimilatory pathway APS is converted to 3'-phosphoadenylyl sulfate (PAPS) and then reduced to sulfite, and sulfite is further reduced to sulfide by the assimilatory sulfite reductase. In the dissimilatory pathway APS is directly reduced to sulfite, and sulfite is further reduced to sulfide by the dissimilatory sulfite reductase. The capacity for oxidation of sulfur is quite widespread among bacteria and archaea, comprising phototrophs and chemolithoautotrophs. The SOX (sulfur-oxidation) system is a well-known sulfur oxidation pathway and is found in both photosynthetic and non-photosynthetic sulfur-oxidizing bacteria. Green sulfur bacteria and purple sulfur bacteria carry out anoxygenic photosynthesis with reduced sulfur compounds such as sulfide and elemental sulfur, as well as thiosulfate (in some species with the SOX system), as the electron donor for photoautotrophic growth. In some chemolithoautotrophic sulfur oxidizers (such as Thiobacillus denitrificans), it has been suggested that dissimilatory sulfur reduction enzymes operate in the reverse direction, forming a sulfur oxidation pathway from sulfite to APS and then to sulfate.

Assimilatory sulfate reduction, sulfate => H2S (module M00176, complete in this genome):
(1) Sulfate <=> Adenylyl sulfate. ATP + Sulfate <=> Diphosphate + Adenylyl sulfate (R00529, EC 2.7.7.4). Catalysed by sulfate adenylyltransferase subunit 1: AL518_08755; sulfate adenylyltransferase subunit 2: AL518_08750.
(2) Adenylyl sulfate => 3'-Phosphoadenylyl sulfate. ATP + Adenylyl sulfate <=> ADP + 3'-Phosphoadenylyl sulfate (R00509, EC 2.7.1.25). Catalysed by adenylylsulfate kinase: cysC (AL518_08760).
(3) 3'-Phosphoadenylyl sulfate => Sulfite. Thioredoxin + 3'-Phosphoadenylyl sulfate <=> Thioredoxin disulfide + Sulfite + Adenosine 3',5'-bisphosphate (R02021, EC 1.8.4.8). Catalysed by phosphoadenosine phosphosulfate reductase: AL518_10405.
(4) Sulfite <=> Hydrogen sulfide. Hydrogen sulfide + 3 NADP+ + 3 H2O <=> Sulfite + 3 NADPH + 3 H+ (R00858, EC 1.8.1.2). Catalysed by sulfite reductase (NADPH) flavoprotein alpha-component: cysJ (AL518_10395); sulfite reductase (NADPH) hemoprotein beta-component: AL518_10400.

Cysteine biosynthesis, serine => cysteine (module M00021, complete in this genome):
(1) L-Serine => O-Acetyl-L-serine. L-Serine + Acetyl-CoA <=> O-Acetyl-L-serine + CoA (R00586, EC 2.3.1.30). Catalysed by serine O-acetyltransferase: AL518_04255.
(2) O-Acetyl-L-serine + Hydrogen sulfide => L-Cysteine. O-Acetyl-L-serine + Hydrogen sulfide <=> L-Cysteine + Acetate (R00897, EC 2.5.1.47). Catalysed by cysteine synthase: AL518_10120, cysK (AL518_18365).

Further reactions:
  Thiosulfate => Tetrathionate. 2 Thiosulfate + 2 Ferricytochrome c <=> Tetrathionate + 2 Ferrocytochrome c (R00029, EC 1.8.2.2). Catalysed by thiosulfate dehydrogenase: AL518_00350.
  3'-Phosphoadenylyl sulfate => Adenylyl sulfate. 3'-Phosphoadenylyl sulfate + H2O <=> Adenylyl sulfate + Orthophosphate (R00508, EC 3.1.3.7). Catalysed by 3'(2'), 5'-bisphosphate nucleotidase: AL518_02155.
  O-Succinyl-L-homoserine + Hydrogen sulfide => Succinate + L-Homocysteine. O-Succinyl-L-homoserine + Hydrogen sulfide <=> L-Homocysteine + Succinate (R01288, EC 2.5.1.48). Catalysed by cystathionine gamma-synthase: AL518_05265.
  Dimethyl sulfoxide => Dimethyl sulfide. Dimethyl sulfide + Menaquinone + H2O <=> Dimethyl sulfoxide + Menaquinol (R09501, EC 1.8.5.3). Catalysed by anaerobic dimethyl sulfoxide reductase subunit A: AL518_17475; anaerobic dimethyl sulfoxide reductase subunit B: dmsB (AL518_17470).
  Thiosulfate => Sulfite. Thiosulfate + Cyanide ion <=> Sulfite + Thiocyanate (R01931, EC 2.8.1.1). Catalysed by thiosulfate/3-mercaptopyruvate sulfurtransferase: AL518_13770; thiosulfate sulfurtransferase: AL518_05180.
  L-Homoserine => O-Succinyl-L-homoserine. Succinyl-CoA + L-Homoserine <=> CoA + O-Succinyl-L-homoserine (R01777, EC 2.3.1.46). Catalysed by homoserine O-succinyltransferase/O-acetyltransferase: AL518_06485.
  Taurine => Sulfite. Taurine + 2-Oxoglutarate + Oxygen <=> Sulfite + Aminoacetaldehyde + Succinate + CO2 (R05320, EC 1.14.11.17). Catalysed by taurine dioxygenase: AL518_06155.

Other genes on the map:
  AL518_18395: sulfate/thiosulfate ABC transporter ATP-binding protein CysA [K02045; EC 7.3.2.3]
  AL518_18405: sulfate/thiosulfate ABC transporter permease CysT [K02046]
  cysW (AL518_18400): sulfate ABC transporter permease subunit CysW [K02047]
  AL518_18410: sulfate ABC transporter substrate-binding protein [K02048]
  AL518_06145: taurine ABC transporter ATP-binding subunit [K10831; EC 7.6.2.7]
  AL518_06140: taurine ABC transporter substrate-binding protein [K15551]
  AL518_06150: taurine ABC transporter permease TauC [K15552]
  AL518_04215: sulfate ABC transporter substrate-binding protein [K23163]

Modules complete in this genome:
  Cysteine biosynthesis, serine => cysteine (M00021)
  Assimilatory sulfate reduction, sulfate => H2S (M00176)
